Pentose phosphate pathway in Richelia intracellularis HH01

Class: Carbohydrate degradation. Proteins placed by automatic annotation (unreviewed entries).

Sub-pathway: D-ribose 5-phosphate from D-ribulose 5-phosphate (non-oxidative stage)
Step 1 of 1: ribose-5-phosphate isomerase (EC 5.3.1.6). Genes: rpiA (RINTHH_20750, M1X3A4)
  aldehydo-D-ribose 5-phosphate = D-ribulose 5-phosphate [RHEA:14657]

Sub-pathway: D-glyceraldehyde 3-phosphate and beta-D-fructose 6-phosphate from D-ribose 5-phosphate and D-xylulose 5-phosphate (non-oxidative stage)
Step 2 of 3: transaldolase (EC 2.2.1.2). Genes: tal (RINTHH_14150, M1X2X2)
  D-sedoheptulose 7-phosphate + D-glyceraldehyde 3-phosphate = D-erythrose 4-phosphate + beta-D-fructose 6-phosphate [RHEA:17053]

Sub-pathway: D-ribulose 5-phosphate from D-glucose 6-phosphate (oxidative stage)
Step 1 of 3: glucose-6-phosphate dehydrogenase (NADP(+)) (EC 1.1.1.49); glucose-6-phosphate dehydrogenase [NAD(P)(+)] (EC 1.1.1.363). Genes: zwf (RINTHH_9840, M1WRX7)
  D-glucose 6-phosphate + NADP(+) = 6-phospho-D-glucono-1,5-lactone + NADPH + H(+) [RHEA:15841]
Step 2 of 3: 6-phosphogluconolactonase (EC 3.1.1.31). Genes: pgl (RINTHH_19040, M1WTE9)
  6-phospho-D-glucono-1,5-lactone + H2O = 6-phospho-D-gluconate + H(+) [RHEA:12556]
Step 3 of 3: phosphogluconate dehydrogenase (NADP(+)-dependent, decarboxylating) (EC 1.1.1.44). Genes: RINTHH_9600 (M1X2N1)
  6-phospho-D-gluconate + NADP(+) = D-ribulose 5-phosphate + CO2 + NADPH [RHEA:10116]
